Pathway: Pentose and glucuronate interconversions - Kwoniella bestiolae
KEGG pathway kbi00040
Organism: Kwoniella bestiolae (Eukaryotes > Fungi > Basidiomycetes > Tremellomycetes)
Genes are placed on KEGG's reference pathway by orthology. The organism may not use every step.
Class: Metabolism > Carbohydrate metabolism

## Glucuronate pathway (uronate pathway) (module M00014, partly present)
Step 1: UDP-glucose <=> UDP-glucuronate. UDP-glucose + H2O + 2 NAD+ <=> UDP-glucuronate + 2 NADH + 2 H+ (R00286, EC 1.1.1.22). Catalysed by UDPglucose 6-dehydrogenase: I302_109163 (30212708).
Step 2: UDP-glucuronate <=> beta-D-Glucuronoside. Reaction R01383. No gene is listed for this step.
Step 3: beta-D-Glucuronoside => D-Glucuronate. H2O + beta-D-Glucuronoside <=> D-Glucuronate + Alcohol (R01478, EC 3.2.1.31). Catalysed by beta-glucuronidase: I302_104666 (30213664).
Step 4: D-Glucuronate <=> L-Gulonate. L-Gulonate + NADP+ <=> D-Glucuronate + NADPH + H+ (R01481, EC 1.1.1.2). Catalysed by alcohol dehydrogenase (NADP+): I302_102316 (30205407), I302_102979 (30206074), I302_100487 (30208259), I302_106897 (30210236), I302_108573 (30211453).
Step 5: L-Gulonate <=> 3-Dehydro-L-gulonate. Reaction R02640. No gene is listed for this step.
Step 6: 3-Dehydro-L-gulonate <=> L-Xylulose. Reaction R01905. No gene is listed for this step.
Step 7: L-Xylulose <=> Xylitol. Reaction R01904. No gene is listed for this step.
Step 8: Xylitol <=> D-Xylulose. Xylitol + NAD+ <=> D-Xylulose + NADH + H+ (R01896, EC 1.1.1.14, 1.1.1.9). Catalysed by L-iditol 2-dehydrogenase: I302_100357 (30208129); D-xylulose reductase: I302_102181 (30205267), I302_105584 (30209102), I302_105853 (30209376), I302_105972 (30209495).
Step 9: D-Xylulose <=> D-Xylulose 5-phosphate. ATP + D-Xylulose <=> ADP + D-Xylulose 5-phosphate (R01639, EC 2.7.1.17). Catalysed by xylulokinase: I302_102685 (30205778).

## Galacturonate degradation, fungi, galacturonate => glycerol (module M00630, partly present)
Step 1: D-Galacturonate => L-Galactonate. L-Galactonate + NADP+ <=> D-Galacturonate + NADPH + H+ (R07676, EC 1.1.1.-). Catalysed by D-galacturonate reductase: I302_104005 (30207109). Alternatively: L-Galactonate + NAD+ <=> D-Galacturonate + NADH + H+ (R10565, EC 1.1.1.-). Catalysed by D-galacturonate reductase: I302_104005.
Step 2: L-Galactonate => 2-Dehydro-3-deoxy-L-galactonate. L-Galactonate <=> 2-Dehydro-3-deoxy-L-galactonate + H2O (R10532, EC 4.2.1.146). Catalysed by L-galactonate dehydratase: I302_108584 (30212121).
Step 3: 2-Dehydro-3-deoxy-L-galactonate => L-Glyceraldehyde. Reaction R10550. No gene is listed for this step.
Step 4: L-Glyceraldehyde => Glycerol. L-Glyceraldehyde + NADPH + H+ <=> Glycerol + NADP+ (R10563, EC 1.1.1.372). Catalysed by L-glyceraldehyde reductase: I302_104832 (30213498).

## Pectin degradation (module M00081, partly present)
Step 1: Pectin => Pectate. Reaction R02362. No gene is listed for this step.
Step 2: Pectate => Digalacturonate. Pectate + H2O <=> Digalacturonate + Pectate (R02360, EC 3.2.1.15). Catalysed by polygalacturonase: I302_102352 (30205444).
Step 3: Digalacturonate => D-Galacturonate. Digalacturonate + H2O <=> 2 D-Galacturonate (R07413, EC 3.2.1.67). Catalysed by galacturan 1,4-alpha-galacturonidase: I302_104469 (30207571), I302_105456 (30213137).

## Further reactions
  D-Glucose 1-phosphate => UDP-glucose. UTP + D-Glucose 1-phosphate <=> Diphosphate + UDP-glucose (R00289, EC 2.7.7.9). Catalysed by UTP--glucose-1-phosphate uridylyltransferase: I302_104261 (30207368).
  Xylitol <=> D-Xylose. Xylitol + NADP+ <=> D-Xylose + NADPH + H+ (R01431, EC 1.1.1.307, 1.1.1.431). Catalysed by D-xylose reductase: I302_105508 (30213188).
  D-Xylonate <=> 2-Dehydro-3-deoxy-D-xylonate. D-Xylonate <=> 2-Dehydro-3-deoxy-D-xylonate + H2O (R02429, EC 4.2.1.82). Catalysed by xylonate dehydratase: I302_107955 (30212080).
  D-Xylose => D-Xylonolactone. D-Xylose + NADP+ <=> D-Xylonolactone + NADPH + H+ (R01430, EC 1.1.1.179). Catalysed by D-xylose 1-dehydrogenase (NADP+, D-xylono-1,5-lactone-forming): I302_100996 (30208772), I302_107836 (30210823).
  D-Xylose => Xylitol. Xylitol + NAD+ <=> D-Xylose + NADH + H+ (R09477, EC 1.1.1.307, 1.1.1.430). Catalysed by D-xylose reductase: I302_105508.
  Pectate => D-Galacturonate. Pectate + H2O <=> D-Galacturonate + Pectate (R01982, EC 3.2.1.15, 3.2.1.67). Catalysed by polygalacturonase: I302_102352; galacturan 1,4-alpha-galacturonidase: I302_104469, I302_105456.
  2-Dehydro-3-deoxy-D-gluconate <=> (4S)-4,6-Dihydroxy-2,5-dioxohexanoate. 2-Dehydro-3-deoxy-D-gluconate + NAD+ <=> (4S)-4,6-Dihydroxy-2,5-dioxohexanoate + NADH + H+ (R01542, EC 1.1.1.127). Catalysed by 2-dehydro-3-deoxy-D-gluconate 5-dehydrogenase: I302_101638 (30204717), I302_105727 (30209246).
  D-Ribulose 5-phosphate <=> D-Xylulose 5-phosphate (R01529, EC 5.1.3.1). Catalysed by ribulose-phosphate 3-epimerase: I302_102808 (30205902).
  D-Ribulose <=> D-Ribulose 5-phosphate. ATP + D-Ribulose <=> ADP + D-Ribulose 5-phosphate (R01526, EC 2.7.1.47). Catalysed by D-ribulokinase: I302_100398 (30208171).
  L-Arabitol <=> L-Xylulose. L-Arabitol + NAD+ <=> L-Xylulose + NADH + H+ (R01903, EC 1.1.1.12). Catalysed by L-arabinitol 4-dehydrogenase: I302_106432 (30210710), I302_106406 (30210735), I302_105557 (30213239).
  D-Arabitol <=> D-Ribulose. D-Arabitol + NAD+ <=> D-Ribulose + NADH + H+ (R07134, EC 1.1.1.250). Catalysed by D-arabinitol 2-dehydrogenase: I302_102335 (30205427).
  D-Arabitol <=> D-Xylulose. D-Arabitol + NADP+ <=> D-Xylulose + NADPH + H+ (R07143, EC 1.1.1.287). Catalysed by D-arabinitol dehydrogenase (NADP+): I302_102130 (30205218).
  D-Arabitol <=> D-Ribulose. D-Arabitol + NADP+ <=> D-Ribulose + NADPH + H+ (R07144, EC 1.1.1.287). Catalysed by D-arabinitol dehydrogenase (NADP+): I302_102130.
